# Nutrient uptake > transition metal homeostasis > uptake systems > reduction-based strategy > metal ion-chelate reductase (FRO)

Organism: Beta vulgaris subsp. vulgaris
Source: MapMan bin assignment (MapMan store resource 534)

Genes assigned to this bin (4):
- bv1_004230_gajk
- bv3_053570_sgio
- bv5_118060_ttqx
- bv6_146120_wnhu

Identifier: 25.4.1.1.1
Parent bin: Nutrient uptake > transition metal homeostasis > uptake systems > reduction-based strategy
